EMBL GEMs Bacillus panaciterrae DSM 19096: Amino Acid Metabolism
Organism: Bacillus panaciterrae DSM 19096
7 reactions and 6 genes.
The model file names no subsystems; reactions are grouped by the subsystem or pathway that their identifiers have in BiGG, VMH, KEGG or MetaCyc, so a group may be only a fragment of its pathway.

reaction | equation | compartment | EC | gene rule | PMID
ALAD_L: L-alanine dehydrogenase | L-Alanine + H2O + Nicotinamide adenine dinucleotide => H+ + Nicotinamide adenine dinucleotide - reduced + Ammonium + Pyruvate | cytosol | 1.4.1.1 | WP_028399825.1 or WP_028400806.1 | -
CSPMDDH: Carboxyspermidine dehydrogenase | L-Aspartate 4-semialdehyde + H+ + Nicotinamide adenine dinucleotide phosphate - reduced + Putrescine => H2O + Nicotinamide adenine dinucleotide phosphate + Carboxyspermidine | cytosol | 1.5.1.43 | WP_028400738.1 | -
CSPMDDC: Carboxynorspermidine decarboxylase | H+ + Carboxyspermidine => CO2 + Spermidine | cytosol | 4.1.1.96 | WP_028400739.1 | -
GLUSz: Glutamate synthase (Ferredoxin) | 2-Oxoglutarate + L-Glutamine + 2 H+ + Ferredoxin (reduced form 4:2) => 2 L-Glutamate + Ferredoxin (oxidized form 4:2) | cytosol | - | WP_028399861.1 | -
ORNTAC: Ornithine transacetylase | N2-Acetyl-L-ornithine + L-Glutamate <=> N-Acetyl-L-glutamate + Ornithine | cytosol | 2.3.1.35 | WP_034671915.1 | -
PLPS: Pyridoxal-5-phosphate synthase | Glyceraldehyde 3-phosphate + L-Glutamine + Alpha-D-Ribose 5-phosphate => L-Glutamate + H+ + 3 H2O + Phosphate + Pyridoxal 5'-phosphate | cytosol | - | - | -
STPT1: Phosphoserine:homoserine phosphotransferase | L-Homoserine + O-Phospho-L-serine => O-Phospho-L-homoserine + L-Serine | cytosol | - | - | -